Chorismate biosynthesis in Prevotella nigrescens CC14M

Class: Metabolic intermediate biosynthesis. Proteins placed by automatic annotation (unreviewed entries).

Sub-pathway: chorismate from D-erythrose 4-phosphate and phosphoenolpyruvate
Step 3 of 7: 3-dehydroquinate dehydratase (EC 4.2.1.10). Genes: aroQ (HMPREF1173_00377, V8CSI7)
  3-dehydroquinate = 3-dehydroshikimate + H2O [RHEA:21096]
Step 5 of 7: shikimate kinase (EC 2.7.1.71). Genes: aroK (HMPREF1173_02201, V8CI95)
  shikimate + ATP = 3-phosphoshikimate + ADP + H(+) [RHEA:13121]
Step 6 of 7: 3-phosphoshikimate 1-carboxyvinyltransferase (EC 2.5.1.19). Genes: aroA (HMPREF1173_01983, V8CMR5)
  3-phosphoshikimate + phosphoenolpyruvate = 5-O-(1-carboxyvinyl)-3-phosphoshikimate + phosphate [RHEA:21256]
Step 7 of 7: chorismate synthase (EC 4.2.3.5). Genes: aroC (HMPREF1173_01699, V8CNE1)
  5-O-(1-carboxyvinyl)-3-phosphoshikimate = chorismate + phosphate [RHEA:21020]
